Organism: Jannaschia aquimarina. Proteins placed by automatic annotation (unreviewed entries).

Member: molybdopterin synthase (EC 2.8.1.12). Genes: moaE (jaqu_08140, A0A0D1EIG7)
  2 [molybdopterin-synthase sulfur-carrier protein]-C-terminal-Gly-aminoethanethioate + cyclic pyranopterin phosphate + H2O = molybdopterin + 2 [molybdopterin-synthase sulfur-carrier protein]-C-terminal Gly-Gly + 2 H(+) [RHEA:26333]
Member: molybdopterin molybdotransferase (EC 2.10.1.1). Genes: moeA_2 (jaqu_27540, A0A0D1EF37), moeA_1 (jaqu_12720, A0A0D1EH24)
  adenylyl-molybdopterin + molybdate = Mo-molybdopterin + AMP + H(+) [RHEA:35047]
Member: GTP 3',8-cyclase (EC 4.1.99.22). Genes: moaA_2 (jaqu_39230, A0A0D1D2N6)
  GTP + AH2 + S-adenosyl-L-methionine = (8S)-3',8-cyclo-7,8-dihydroguanosine 5'-triphosphate + 5'-deoxyadenosine + L-methionine + A + H(+) [RHEA:49576]
Member: cyclic pyranopterin monophosphate synthase (EC 4.6.1.17). Genes: moaC (jaqu_12730, A0A0D1EMN6)
  (8S)-3',8-cyclo-7,8-dihydroguanosine 5'-triphosphate = cyclic pyranopterin phosphate + diphosphate [RHEA:49580]
Other members. Genes: moaB (jaqu_38970, A0A0D1D2T0), jaqu_01880 (A0A0D1DDJ3)

Pathway: molybdopterin biosynthesis (cofactor biosynthesis) in Jannaschia aquimarina.
